L-lysine degradation via saccharopine pathway in Exophiala xenobiotica

Class: Amino-acid degradation. Proteins placed by automatic annotation (unreviewed entries).

Other members. Genes: PV05_01281 (A0A0D2DFQ4)
